L-arabinose degradation via L-ribulose in Microbacterium radiodurans

Class: Carbohydrate degradation. Proteins placed by automatic annotation (unreviewed entries).

Sub-pathway: D-xylulose 5-phosphate from L-arabinose (bacterial route)
Step 1 of 3: L-arabinose isomerase (EC 5.3.1.4). Genes: araA (F6B42_04620, A0A5J5IV01)
  beta-L-arabinopyranose = L-ribulose [RHEA:14821]
